1-deoxy-D-xylulose 5-phosphate biosynthesis in Alteraurantiacibacter aquimixticola

Class: Metabolic intermediate biosynthesis. Proteins placed by automatic annotation (unreviewed entries).

Sub-pathway: 1-deoxy-D-xylulose 5-phosphate from D-glyceraldehyde 3-phosphate and pyruvate
Step 1 of 1: 1-deoxy-D-xylulose-5-phosphate synthase (EC 2.2.1.7). Genes: dxs (E5222_15110, A0A4T3EWV8)
  D-glyceraldehyde 3-phosphate + pyruvate + H(+) = 1-deoxy-D-xylulose 5-phosphate + CO2 [RHEA:12605]
